GMP biosynthesis in Melghiribacillus thermohalophilus

Class: Purine metabolism. Proteins placed by automatic annotation (unreviewed entries).

Sub-pathway: GMP from XMP (L-Gln route)
Step 1 of 1: GMP synthase (glutamine-hydrolyzing) (EC 6.3.5.2). Genes: guaA (EDD68_12039, A0A4V2V0X1)
  XMP + L-glutamine + ATP + H2O = GMP + L-glutamate + AMP + diphosphate + 2 H(+) [RHEA:11680]
